# Valine, leucine and isoleucine biosynthesis - Lodderomyces beijingensis
KEGG pathway lbg00290
Organism: Lodderomyces beijingensis (Eukaryotes > Fungi > Ascomycetes > Pichiomycetes)
The steps and any description are KEGG's general ones. This genome's genes are matched to them by orthology.
Class: Metabolism > Amino acid metabolism

Valine/isoleucine biosynthesis, pyruvate => valine / 2-oxobutanoate => isoleucine (module M00019, complete in this genome):
1. Pyruvate => (S)-2-Acetolactate. (S)-2-Acetolactate + CO2 <=> 2 Pyruvate (R00226, EC 2.2.1.6). Catalysed by acetolactate synthase I/II/III large subunit: ILV2 (92208917); acetolactate synthase I/III small subunit: ILV6 (92210088).
2. (S)-2-Acetolactate <=> 3-Hydroxy-3-methyl-2-oxobutanoic acid (R05071, EC 1.1.1.86). Catalysed by ketol-acid reductoisomerase: ILV5 (92209501).
3. 3-Hydroxy-3-methyl-2-oxobutanoic acid <=> (R)-2,3-Dihydroxy-3-methylbutanoate. (R)-2,3-Dihydroxy-3-methylbutanoate + NADP+ <=> 3-Hydroxy-3-methyl-2-oxobutanoic acid + NADPH + H+ (R04440, EC 1.1.1.86). Catalysed by ketol-acid reductoisomerase: ILV5.
* Alternative to steps 2-3: (S)-2-Acetolactate => (R)-2,3-Dihydroxy-3-methylbutanoate. (R)-2,3-Dihydroxy-3-methylbutanoate + NADP+ <=> (S)-2-Acetolactate + NADPH + H+ (R04439, EC 1.1.1.86). Catalysed by ketol-acid reductoisomerase: ILV5.
4. (R)-2,3-Dihydroxy-3-methylbutanoate => 3-Methyl-2-oxobutanoic acid. (R)-2,3-Dihydroxy-3-methylbutanoate <=> 3-Methyl-2-oxobutanoic acid + H2O (R04441, EC 4.2.1.9). Catalysed by dihydroxy-acid dehydratase: ILV3 (92210582).
5. 3-Methyl-2-oxobutanoic acid => L-Valine. L-Valine + 2-Oxoglutarate <=> 3-Methyl-2-oxobutanoic acid + L-Glutamate (R01214, EC 2.6.1.42). Catalysed by branched-chain amino acid aminotransferase: BAT22 (92207376), BAT21 (92209555).
6. New starting compound: 2-Oxobutanoate => (S)-2-Aceto-2-hydroxybutanoate. Pyruvate + 2-Oxobutanoate <=> (S)-2-Aceto-2-hydroxybutanoate + CO2 (R08648, EC 2.2.1.6). Catalysed by acetolactate synthase I/II/III large subunit: ILV2; acetolactate synthase I/III small subunit: ILV6.
7. (S)-2-Aceto-2-hydroxybutanoate <=> (R)-3-Hydroxy-3-methyl-2-oxopentanoate (R05069, EC 1.1.1.86). Catalysed by ketol-acid reductoisomerase: ILV5.
8. (R)-3-Hydroxy-3-methyl-2-oxopentanoate <=> (R)-2,3-Dihydroxy-3-methylpentanoate. (R)-2,3-Dihydroxy-3-methylpentanoate + NADP+ <=> (R)-3-Hydroxy-3-methyl-2-oxopentanoate + NADPH + H+ (R05068, EC 1.1.1.86). Catalysed by ketol-acid reductoisomerase: ILV5.
9. (R)-2,3-Dihydroxy-3-methylpentanoate => (S)-3-Methyl-2-oxopentanoic acid. (R)-2,3-Dihydroxy-3-methylpentanoate <=> (S)-3-Methyl-2-oxopentanoic acid + H2O (R05070, EC 4.2.1.9). Catalysed by dihydroxy-acid dehydratase: ILV3.
10. (S)-3-Methyl-2-oxopentanoic acid => L-Isoleucine. L-Isoleucine + 2-Oxoglutarate <=> (S)-3-Methyl-2-oxopentanoic acid + L-Glutamate (R02199, EC 2.6.1.42). Catalysed by branched-chain amino acid aminotransferase: BAT22, BAT21.

Leucine biosynthesis, 2-oxoisovalerate => 2-oxoisocaproate (module M00432, complete in this genome):
1. 3-Methyl-2-oxobutanoic acid + Acetyl-CoA => alpha-Isopropylmalate. alpha-Isopropylmalate + CoA <=> Acetyl-CoA + 3-Methyl-2-oxobutanoic acid + H2O (R01213, EC 2.3.3.13). Catalysed by 2-isopropylmalate synthase: LEU4 (92208150), LEU42 (92208773).
2. alpha-Isopropylmalate <=> (2R,3S)-3-Isopropylmalate. alpha-Isopropylmalate <=> 2-Isopropylmaleate + H2O (R03968, EC 4.2.1.33). Catalysed by 3-isopropylmalate dehydratase: LEU1 (92206254). Then: (2R,3S)-3-Isopropylmalate <=> 2-Isopropylmaleate + H2O (R04001, EC 4.2.1.33). Catalysed by 3-isopropylmalate dehydratase: LEU1.
3. (2R,3S)-3-Isopropylmalate => 4-Methyl-2-oxopentanoate. (2R,3S)-3-Isopropylmalate + NAD+ <=> (2S)-2-Isopropyl-3-oxosuccinate + NADH + H+ (R04426, EC 1.1.1.85). Catalysed by 3-isopropylmalate dehydrogenase: LEU2 (92211051). Then: 4-Methyl-2-oxopentanoate + CO2 <=> (2S)-2-Isopropyl-3-oxosuccinate (R01652). Non-enzymatic.

Further reactions:
* L-Threonine => 2-Oxobutanoate. L-Threonine <=> 2-Oxobutanoate + Ammonia (R00996, EC 4.3.1.19). Catalysed by threonine dehydratase: ILV1 (92207743); L-serine/L-threonine ammonia-lyase: LODBEIA_P34820 (92208678), CHA1 (92209672).
* D-erythro-3-Methylmalate => 2-Oxobutanoate. 2-Oxobutanoate + CO2 + NADH + H+ <=> D-erythro-3-Methylmalate + NAD+ (R00994, EC 1.1.1.85). Catalysed by 3-isopropylmalate dehydrogenase: LEU2.
* L-Leucine <=> 4-Methyl-2-oxopentanoate. L-Leucine + 2-Oxoglutarate <=> 4-Methyl-2-oxopentanoate + L-Glutamate (R01090, EC 2.6.1.42). Catalysed by branched-chain amino acid aminotransferase: BAT22, BAT21.

Modules complete in this genome:
* Valine/isoleucine biosynthesis, pyruvate => valine / 2-oxobutanoate => isoleucine (M00019)
* Isoleucine biosynthesis, threonine => 2-oxobutanoate => isoleucine (M00570)
* Leucine biosynthesis, 2-oxoisovalerate => 2-oxoisocaproate (M00432)
